Organism: Sphingomonas sanxanigenens DSM 19645 = NX02. Proteins placed by automatic annotation (unreviewed entries).

Sub-pathway: L-valine from pyruvate
Step 1 of 4: acetolactate synthase (EC 2.2.1.6). Genes: NX02_05570 (W0A6Y1), NX02_05575 (W0A8N1)
  2 pyruvate + H(+) = (2S)-2-acetolactate + CO2 [RHEA:25249]
Step 2 of 4: ketol-acid reductoisomerase (NADP(+)) (EC 1.1.1.86); ketol-acid reductoisomerase [NAD(P)(+)] (EC 1.1.1.383). Genes: ilvC (NX02_05565, W0AAZ9)
  (2R)-2,3-dihydroxy-3-methylbutanoate + NADP(+) = (2S)-2-acetolactate + NADPH + H(+) [RHEA:22068]
  (2R,3R)-2,3-dihydroxy-3-methylpentanoate + NADP(+) = (S)-2-ethyl-2-hydroxy-3-oxobutanoate + NADPH + H(+) [RHEA:13493]
Step 3 of 4: dihydroxy-acid dehydratase (EC 4.2.1.9). Genes: ilvD (NX02_26195, W0AI84)
  (2R,3R)-2,3-dihydroxy-3-methylpentanoate = (S)-3-methyl-2-oxopentanoate + H2O [RHEA:27694]
  (2R)-2,3-dihydroxy-3-methylbutanoate = 3-methyl-2-oxobutanoate + H2O [RHEA:24809]
Step 4 of 4: branched-chain-amino-acid transaminase (EC 2.6.1.42). Genes: ilvE (NX02_08455, W0A623)
  L-leucine + 2-oxoglutarate = 4-methyl-2-oxopentanoate + L-glutamate [RHEA:18321]
  L-valine + 2-oxoglutarate = 3-methyl-2-oxobutanoate + L-glutamate [RHEA:24813]
  L-isoleucine + 2-oxoglutarate = (S)-3-methyl-2-oxopentanoate + L-glutamate [RHEA:24801]
Step 4 of 4: branched-chain-amino-acid transaminase (EC 2.6.1.42). Genes: NX02_01165 (W0A263)
  L-valine + 2-oxoglutarate = 3-methyl-2-oxobutanoate + L-glutamate [RHEA:24813]
  L-isoleucine + 2-oxoglutarate = (S)-3-methyl-2-oxopentanoate + L-glutamate [RHEA:24801]
  L-leucine + 2-oxoglutarate = 4-methyl-2-oxopentanoate + L-glutamate [RHEA:18321]

Pathway: L-valine biosynthesis (amino-acid biosynthesis) in Sphingomonas sanxanigenens DSM 19645 = NX02.
